Organism: Cenchrus purpureus
Source: MapMan bin assignment (PLAZA 5.0)

Genes assigned to this bin (58):
GWHGAORA002291, GWHGAORA002622, GWHGAORA002636, GWHGAORA003018, GWHGAORA003298, GWHGAORA003338, GWHGAORA003948, GWHGAORA004667, GWHGAORA004766, GWHGAORA008280, GWHGAORA011534, GWHGAORA016757, GWHGAORA017819, GWHGAORA021052, GWHGAORA021946, GWHGAORA022134, GWHGAORA022165, GWHGAORA023581, GWHGAORA024617, GWHGAORA024703, GWHGAORA025307, GWHGAORA026407, GWHGAORA026529, GWHGAORA028308, GWHGAORA030002,
GWHGAORA033738, GWHGAORA034002, GWHGAORA034068, GWHGAORA037567, GWHGAORA038885, GWHGAORA039635, GWHGAORA039675, GWHGAORA040931, GWHGAORA041213, GWHGAORA042509, GWHGAORA043015, GWHGAORA043506, GWHGAORA045716, GWHGAORA046384, GWHGAORA052602, GWHGAORA052812, GWHGAORA053035, GWHGAORA053477, GWHGAORA054162, GWHGAORA054703, GWHGAORA056460, GWHGAORA058962, GWHGAORA059979, GWHGAORA060097, GWHGAORA060758,
GWHGAORA062404, GWHGAORA062540, GWHGAORA062541, GWHGAORA062542, GWHGAORA062560, GWHGAORA062733, GWHGAORA063377, GWHGAORA063804

MapMan bin: RNA biosynthesis > transcriptional regulation > AP2/ERF  transcription factor superfamily > transcription factor (DREB)
Identifier: 15.5.7.2
Parent bin: RNA biosynthesis > transcriptional regulation > AP2/ERF  transcription factor superfamily
